A KEGG organism pathway
Organism: Orbus mooreae (Prokaryotes > Bacteria > other Gammaproteobacteria > Orbus)
Projected from a reference pathway through KEGG orthologs, so not all of it need apply to this organism.

## Reaction sequence 1
(1) Acetyl-CoA <=> Acetyl phosphate. Acetyl-CoA + Orthophosphate <=> CoA + Acetyl phosphate (R00230, EC 2.3.1.8). Catalysed by phosphate acetyltransferase: pta (RHO11_01560).
(2) Acetyl phosphate <=> Acetate. ATP + Acetate <=> ADP + Acetyl phosphate (R00315, EC 2.7.2.1). Catalysed by acetate kinase: RHO11_01555.

## Reaction sequence 2 (genes listed for only part of it)
(1) Acetyl-CoA => Pyruvate. 2 Reduced ferredoxin + Acetyl-CoA + CO2 + 2 H+ <=> 2 Oxidized ferredoxin + Pyruvate + CoA (R01196, EC 1.2.7.1). Catalysed by pyruvate-ferredoxin/flavodoxin oxidoreductase: nifJ (RHO11_03785). Alternatively: Pyruvate + CoA + Oxidized flavodoxin <=> Acetyl-CoA + CO2 + Reduced flavodoxin (R10866, EC 1.2.8.1). Catalysed by pyruvate-ferredoxin/flavodoxin oxidoreductase: nifJ.
(2) Pyruvate => Phosphoenolpyruvate. Reaction R00199 or R00206. No gene is listed for this step.
(3) Phosphoenolpyruvate => Oxaloacetate. Orthophosphate + Oxaloacetate <=> H2O + Phosphoenolpyruvate + CO2 (R00345, EC 4.1.1.31). Catalysed by phosphoenolpyruvate carboxylase: ppc (RHO11_09455).
- Alternative to steps 2-3: Pyruvate => Oxaloacetate. ATP + Pyruvate + HCO3- <=> ADP + Orthophosphate + Oxaloacetate (R00344, EC 6.4.1.1). Catalysed by pyruvate carboxylase: RHO11_03820.
(4) Oxaloacetate => (S)-Malate. Reaction R00342. No gene is listed for this step.
(5) (S)-Malate <=> Fumarate. (S)-Malate <=> Fumarate + H2O (R01082, EC 4.2.1.2). Catalysed by fumarate hydratase, class I: RHO11_00060.
(6) Fumarate <=> Succinate. Quinone + Succinate <=> Hydroquinone + Fumarate (R02164, EC 1.3.5.1). Catalysed by succinate dehydrogenase flavoprotein subunit: frdA (RHO11_05550); succinate dehydrogenase iron-sulfur subunit: RHO11_05545; succinate dehydrogenase subunit C: RHO11_05540; succinate dehydrogenase subunit D: frdD (RHO11_05535).
(7) Succinate => Succinyl-CoA. ATP + Succinate + CoA <=> ADP + Orthophosphate + Succinyl-CoA (R00405, EC 6.2.1.5). Catalysed by succinyl-CoA synthetase alpha subunit: sucD (RHO11_12870); succinyl-CoA synthetase beta subunit: sucC (RHO11_12865).
(8) Succinyl-CoA => 2-Oxoglutarate. Reaction R01197. No gene is listed for this step.
(9) 2-Oxoglutarate => Isocitrate. Isocitrate + NADP+ <=> 2-Oxoglutarate + CO2 + NADPH + H+ (R00267, EC 1.1.1.42). Catalysed by isocitrate dehydrogenase: icd (RHO11_00565).
(10) Isocitrate => cis-Aconitate. Isocitrate <=> cis-Aconitate + H2O (R01900, EC 4.2.1.3). Catalysed by aconitate hydratase A / 2-methylisocitrate dehydratase: RHO11_00560.
(11) cis-Aconitate => Citrate. Citrate <=> cis-Aconitate + H2O (R01325, EC 4.2.1.3). Catalysed by aconitate hydratase A / 2-methylisocitrate dehydratase: RHO11_00560.
(12) Citrate => (3S)-Citryl-CoA. Reaction R01322. No gene is listed for this step.
(13) (3S)-Citryl-CoA => Oxaloacetate + Acetyl-CoA. Reaction R00354. No gene is listed for this step.

## Further reactions
- Acetyl-CoA => Malonyl-CoA. ATP + Acetyl-CoA + HCO3- <=> ADP + Orthophosphate + Malonyl-CoA (R00742, EC 6.4.1.2). Catalysed by acetyl-CoA carboxylase, biotin carboxylase subunit: accC (RHO11_08375); acetyl-CoA carboxylase carboxyl transferase subunit alpha: accA (RHO11_09315); acetyl-CoA carboxylase carboxyl transferase subunit beta: accD (RHO11_07825); acetyl-CoA carboxylase biotin carboxyl carrier protein: accB (RHO11_08380).
- CO2 => Formate. CO2 + Hydrogen <=> Formate (R12754, EC 1.17.98.5). Catalysed by formate dehydrogenase (hydrogenase) / hydrogen-dependent carbon dioxide reductase: fdhF (RHO11_06255).
- Formate + Tetrahydrofolate => 10-Formyltetrahydrofolate. Tetrahydrofolate + Formate + ATP <=> ADP + Orthophosphate + 10-Formyltetrahydrofolate (R00943, EC 6.3.4.3). Catalysed by formate--tetrahydrofolate ligase: RHO11_09585.
- 10-Formyltetrahydrofolate => 5,10-Methenyltetrahydrofolate. 5,10-Methenyltetrahydrofolate + H2O <=> 10-Formyltetrahydrofolate + H+ (R01655, EC 3.5.4.9). Catalysed by methylenetetrahydrofolate dehydrogenase (NADP+) / methenyltetrahydrofolate cyclohydrolase: folD (RHO11_04130).
- 5,10-Methenyltetrahydrofolate => 5,10-Methylenetetrahydrofolate. 5,10-Methylenetetrahydrofolate + NADP+ <=> 5,10-Methenyltetrahydrofolate + NADPH (R01220, EC 1.5.1.5). Catalysed by methylenetetrahydrofolate dehydrogenase (NADP+) / methenyltetrahydrofolate cyclohydrolase: folD.
- 5,10-Methylenetetrahydrofolate => 5-Methyltetrahydrofolate. 5-Methyltetrahydrofolate + NAD+ <=> 5,10-Methylenetetrahydrofolate + NADH + H+ (R07168, EC 1.5.1.54). Catalysed by methylenetetrahydrofolate reductase (NADH): metF (RHO11_09120).

Name of this pathway: Carbon fixation pathways in prokaryotes - Orbus mooreae
KEGG pathway omo00720
Class: Metabolism > Energy metabolism

## Modules complete in this genome
- Phosphate acetyltransferase-acetate kinase pathway, acetyl-CoA => acetate (M00579)
